Organism: Homo sapiens

Components:
- ATP1B1 (Sodium/potassium-transporting ATPase subunit beta-1, UniProt P05026)
- ATP1A3 (Sodium/potassium-transporting ATPase subunit alpha-3, UniProt P13637)
- NDRG3 (Protein NDRG3, UniProt Q9UGV2)

hu.MAP: huMAP3_09747.1
Evidence: machine learning method evidence used in automatic assertion (ECO:0008004)

Complex: Predicted complex ATP1A3-ATP1B1-NDRG3
Complex Portal accession: CPX-12017